Organism: Dickeya fangzhongdai. Proteins placed by automatic annotation (unreviewed entries).

Sub-pathway: AMP from ADP
Step 1 of 1: adenylate kinase (EC 2.7.4.3). Genes: adk (CVE23_06175, A0A2K8QJB8)
  AMP + ATP = 2 ADP [RHEA:12973]

Sub-pathway: AMP from adenine
Step 1 of 1: adenine phosphoribosyltransferase (EC 2.4.2.7). Genes: apt (CVE23_06150, A0A2K8QKP2)
  AMP + diphosphate = 5-phospho-alpha-D-ribose 1-diphosphate + adenine [RHEA:16609]

Pathway: AMP biosynthesis via salvage pathway (purine metabolism) in Dickeya fangzhongdai.
